L-glutamate degradation via mesaconate pathway in Prevotella intermedia

Class: Amino-acid degradation. Proteins placed by automatic annotation (unreviewed entries).

Sub-pathway: acetate and pyruvate from L-glutamate
Step 1 of 4: methylaspartate mutase (EC 5.4.99.1). Genes: glmS (D2S45_11695, A0A0H5B3J6), glmE (D2S45_11705, A0A2A6ECZ2)
  (2S,3S)-3-methyl-L-aspartate = L-glutamate [RHEA:12857]
Step 2 of 4: methylaspartate ammonia-lyase (EC 4.3.1.2). Genes: D2S45_11710 (A0A3R8G4P2)
  (2S,3S)-3-methyl-L-aspartate = mesaconate + NH4(+) [RHEA:12829]
